Hopanoid biosynthesis in Pandoraea iniqua

Class: Secondary metabolite biosynthesis. Proteins placed by automatic annotation (unreviewed entries).

Other members. Genes: shc (PIN31115_01777, A0A5E4U357)
